Isopentenyl diphosphate biosynthesis via DXP pathway in Stratiformator vulcanicus

Class: Isoprenoid biosynthesis. Proteins placed by automatic annotation (unreviewed entries).

Sub-pathway: isopentenyl diphosphate from 1-deoxy-D-xylulose 5-phosphate
Step 1 of 6: 1-deoxy-D-xylulose-5-phosphate reductoisomerase (EC 1.1.1.267). Genes: dxr (Pan189_40700, A0A517R768)
  2-C-methyl-D-erythritol 4-phosphate + NADP(+) = 1-deoxy-D-xylulose 5-phosphate + NADPH + H(+) [RHEA:13717]
Step 2 of 6: 2-C-methyl-D-erythritol 4-phosphate cytidylyltransferase (EC 2.7.7.60). Genes: ispD (Pan189_26650, A0A517R319)
  2-C-methyl-D-erythritol 4-phosphate + CTP + H(+) = 4-CDP-2-C-methyl-D-erythritol + diphosphate [RHEA:13429]
Step 3 of 6: 4-(cytidine 5'-diphospho)-2-C-methyl-D-erythritol kinase (EC 2.7.1.148). Genes: ispE (Pan189_24490, A0A517R2I2)
  4-CDP-2-C-methyl-D-erythritol + ATP = 4-CDP-2-C-methyl-D-erythritol 2-phosphate + ADP + H(+) [RHEA:18437]
Step 4 of 6: 2-C-methyl-D-erythritol 2,4-cyclodiphosphate synthase (EC 4.6.1.12). Genes: ispF (Pan189_29180, A0A517R3S4)
  4-CDP-2-C-methyl-D-erythritol 2-phosphate = 2-C-methyl-D-erythritol 2,4-cyclic diphosphate + CMP [RHEA:23864]
Step 5 of 6: (E)-4-hydroxy-3-methylbut-2-enyl-diphosphate synthase (flavodoxin) (EC 1.17.7.3). Genes: ispG (Pan189_19810, A0A517R152)
  (2E)-4-hydroxy-3-methylbut-2-enyl diphosphate + oxidized [flavodoxin] + H2O + 2 H(+) = 2-C-methyl-D-erythritol 2,4-cyclic diphosphate + reduced [flavodoxin] [RHEA:43604]
Step 6 of 6: 4-hydroxy-3-methylbut-2-enyl diphosphate reductase (EC 1.17.7.4). Genes: ispH (Pan189_36780, A0A517R616)
  isopentenyl diphosphate + 2 oxidized [2Fe-2S]-[ferredoxin] + H2O = (2E)-4-hydroxy-3-methylbut-2-enyl diphosphate + 2 reduced [2Fe-2S]-[ferredoxin] + 2 H(+) [RHEA:24488]
  dimethylallyl diphosphate + 2 oxidized [2Fe-2S]-[ferredoxin] + H2O = (2E)-4-hydroxy-3-methylbut-2-enyl diphosphate + 2 reduced [2Fe-2S]-[ferredoxin] + 2 H(+) [RHEA:24825]
